A KEGG organism pathway
Organism: Pseudozyma flocculosa (Eukaryotes > Fungi > Basidiomycetes > Ustilaginomycetes)
Derived from the reference map by orthology, which does not show that the pathway is active here.

## Reaction sequence 1
1. Palmitoyl-CoA => 3-Dehydrosphinganine. Palmitoyl-CoA + L-Serine <=> 3-Dehydrosphinganine + CoA + CO2 (R01281, EC 2.3.1.50). Catalysed by serine palmitoyltransferase: PFL1_02254, PFL1_05030.
2. 3-Dehydrosphinganine => Sphinganine. Sphinganine + NADP+ <=> 3-Dehydrosphinganine + NADPH + H+ (R02978, EC 1.1.1.102). Catalysed by 3-dehydrosphinganine reductase: PFL1_01142.
3. Sphinganine => Dihydroceramide. Acyl-CoA + Sphinganine <=> CoA + Dihydroceramide (R06517, EC 2.3.1.297). Catalysed by very-long-chain ceramide synthase: PFL1_01326, PFL1_02536.
4. Dihydroceramide => N-Acylsphingosine. Dihydroceramide + 2 Ferrocytochrome b5 + Oxygen + 2 H+ <=> N-Acylsphingosine + 2 Ferricytochrome b5 + 2 H2O (R06519, EC 1.14.19.17). Catalysed by sphingolipid 4-desaturase/C4-monooxygenase: PFL1_04007.
5. N-Acylsphingosine => Sphingosine. N-Acylsphingosine + H2O <=> Fatty acid + Sphingosine (R01494, EC 3.5.1.23). Catalysed by neutral ceramidase: PFL1_03659.

## Reaction sequence 2
1. Sphingosine => Sphingosine 1-phosphate. Sphingosine + ATP <=> Sphingosine 1-phosphate + ADP (R01926, EC 2.7.1.91). Catalysed by sphingosine kinase: PFL1_02150.
2. Sphingosine 1-phosphate => Ethanolamine phosphate. Sphingosine 1-phosphate <=> Ethanolamine phosphate + Hexadecenal (R06516, EC 4.1.2.27). Catalysed by sphinganine-1-phosphate aldolase: PFL1_03119.

## Further reactions
* N-Acylsphingosine => Glucosylceramide. UDP-glucose + N-Acylsphingosine <=> UDP + Glucosylceramide (R01497, EC 2.4.1.80). Catalysed by ceramide glucosyltransferase: PFL1_03786.
* Dihydroceramide => Sphinganine. Dihydroceramide + H2O <=> Fatty acid + Sphinganine (R06518, EC 3.5.1.23). Catalysed by dihydroceramidase: PFL1_05743; neutral ceramidase: PFL1_03659.
* Sphinganine => Sphinganine 1-phosphate. ATP + Sphinganine <=> ADP + Sphinganine 1-phosphate (R02976, EC 2.7.1.91). Catalysed by sphingosine kinase: PFL1_02150.
* Sphinganine 1-phosphate => Ethanolamine phosphate. Sphinganine 1-phosphate <=> Ethanolamine phosphate + Hexadecanal (R02464, EC 4.1.2.27). Catalysed by sphinganine-1-phosphate aldolase: PFL1_03119.
* Sphinganine 1-phosphate => Sphinganine. Sphinganine 1-phosphate + H2O <=> Sphinganine + Orthophosphate (R06520, EC 3.1.3.4, 3.1.3.-). Catalysed by dihydrosphingosine 1-phosphate phosphatase: PFL1_02535.
* Sphinganine => Phytosphingosine. Sphinganine + 2 Ferrocytochrome b5 + Oxygen + 2 H+ <=> Phytosphingosine + 2 Ferricytochrome b5 + H2O (R06525, EC 1.14.18.5). Catalysed by sphinganine C4-monooxygenase: PFL1_01128.
* Phytosphingosine => Phytoceramide. C26-CoA + Phytosphingosine <=> CoA + Phytoceramide (R06527, EC 2.3.1.297). Catalysed by very-long-chain ceramide synthase: PFL1_01326, PFL1_02536.
* Phytoceramide => Phytosphingosine. Phytoceramide + H2O <=> Fatty acid + Phytosphingosine (R06528, EC 3.5.1.23). Catalysed by neutral ceramidase: PFL1_03659.
* Dihydroceramide => Phytoceramide. Dihydroceramide + 2 Ferrocytochrome b5 + Oxygen + 2 H+ <=> Phytoceramide + 2 Ferricytochrome b5 + H2O (R06526, EC 1.14.18.5). Catalysed by sphinganine C4-monooxygenase: PFL1_01128.
* Sphingomyelin => N-Acylsphingosine. Sphingomyelin + H2O <=> N-Acylsphingosine + Choline phosphate (R02541, EC 3.1.4.12). Catalysed by sphingomyelin phosphodiesterase: PFL1_01044; sphingomyelin phosphodiesterase 2: PFL1_01884.
* Digalactosylceramide => Galactosylceramide. Digalactosylceramide + H2O <=> Galactosylceramide + D-Galactose (R04019, EC 3.2.1.22). Catalysed by alpha-galactosidase: PFL1_06722, PFL1_02443.
* Gangliotriaosylceramide-II3 sulfate => Lactosylceramide sulfate. Gangliotriaosylceramide-II3 sulfate + H2O <=> Lactosylceramide sulfate + N-Acetyl-D-galactosamine (R12963, EC 3.2.1.52). Catalysed by hexosaminidase: PFL1_03470.
* Globoside => alpha-D-Galactosyl-(1->4)-beta-D-galactosyl-(1->4)-beta-D-glucosyl-(1<->1)-ceramide. alpha-D-Galactosyl-(1->4)-beta-D-galactosyl-(1->4)-beta-D-glucosyl-(1<->1)-ceramide + N-Acetyl-D-galactosamine <=> Globoside + H2O (R04184, EC 3.2.1.52). Catalysed by hexosaminidase: PFL1_03470.
* alpha-D-Galactosyl-(1->4)-beta-D-galactosyl-(1->4)-beta-D-glucosyl-(1<->1)-ceramide => Lactosylceramide. alpha-D-Galactosyl-(1->4)-beta-D-galactosyl-(1->4)-beta-D-glucosyl-(1<->1)-ceramide + H2O <=> D-Galactose + Lactosylceramide (R03618, EC 3.2.1.22). Catalysed by alpha-galactosidase: PFL1_06722, PFL1_02443.
* N-Acetyl-D-galactosaminyl-(N-acetylneuraminyl)-D-galactosyl-D-glucosylceramide => GM3. N-Acetyl-D-galactosaminyl-(N-acetylneuraminyl)-D-galactosyl-D-glucosylceramide + H2O <=> GM3 + N-Acetyl-D-galactosamine (R04586, EC 3.2.1.52). Catalysed by hexosaminidase: PFL1_03470.
* GA2 => Lactosylceramide. GA2 + H2O <=> Lactosylceramide + N-Acetyl-D-galactosamine (R03492, EC 3.2.1.52). Catalysed by hexosaminidase: PFL1_03470.

Name of this pathway: Sphingolipid metabolism - Pseudozyma flocculosa
KEGG pathway pfp00600
Class: Metabolism > Lipid metabolism

## Modules complete in this genome
* Sphingosine biosynthesis (M00099)
* Sphingosine degradation (M00100)
* Ceramide biosynthesis (M00094)
